MapMan bin: Phytohormone action > ethylene
Species: Eucalyptus grandis
Database: MapMan bin assignment (PLAZA 5.0)
Identifier: 11.5
Parent bin: Phytohormone action
Child terms with annotated genes: Phytohormone action > ethylene > biosynthesis (23); Phytohormone action > ethylene > perception and signal transduction (17)

Phytohormone action > ethylene > biosynthesis (23):
LOC104436497, Eucgr.K00743, LOC104426636, LOC104414047, LOC104441437, LOC104441716, LOC104429768, LOC104422380, LOC104449230, LOC104453171, Eucgr.K00749, LOC104424721, LOC104424716, LOC104424713, Eucgr.K00747, LOC104424718, LOC104445669, LOC104424717, LOC104424714, Eucgr.L01617, LOC104438309, LOC104450539, LOC104441718

Phytohormone action > ethylene > perception and signal transduction (17):
- LOC104436921 (EIN3-binding F-box protein 1)
- LOC104426788 (ethylene response sensor 1)
- LOC104414557 (ethylene receptor 2)
- LOC104433821 (ETHYLENE INSENSITIVE 3-like 3 protein)
- LOC104425672 (serine/threonine-protein kinase CTR1)
- LOC104449035 (hypothetical protein)
- LOC104437035 (EIN3-binding F-box protein 1)
- Eucgr.J02086
- LOC104415384 (protein EIN4)
- LOC104420242 (putative ETHYLENE INSENSITIVE 3-like 4 protein)
- Eucgr.C02778
- LOC104425071 (ethylene-insensitive protein 2)
- LOC104435923 (tetratricopeptide repeat protein 1)
- Eucgr.C01524
- LOC104454048 (ETHYLENE INSENSITIVE 3-like 1 protein)
- LOC104421411 (protein ETHYLENE INSENSITIVE 3)
- LOC104437843 (protein REVERSION-TO-ETHYLENE SENSITIVITY1)
